Organism: Sequoiadendron giganteum
Source: MapMan bin assignment (PLAZA 5.0)

Genes assigned to this bin (2):
- SEGI_08141
- SEGI_13069

MapMan bin: Protein biosynthesis > ribosome biogenesis > large ribosomal subunit (LSU) > LSU proteome > component RPL40
Identifier: 17.1.2.1.43
Parent bin: Protein biosynthesis > ribosome biogenesis > large ribosomal subunit (LSU) > LSU proteome
